Heparan sulfate biosynthesis in Atractosteus spatula

Class: Glycan metabolism. Proteins placed by automatic annotation (unreviewed entries).

Member: protein xylosyltransferase (EC 2.4.2.26). Genes: Xylt2 (GTO95_0006638, A0A8J7NLU5), Xylt1 (GTO95_0002857, A0A8J7NWF4)
  L-seryl-[protein] + UDP-alpha-D-xylose = 3-O-(beta-D-xylosyl)-L-seryl-[protein] + UDP + H(+) [RHEA:50192]
Other members. Genes: Ndst2 (GTO95_0012153, A0A8J7NFW3)
